Carbohydrate-active enzymes of one genome, by CAZy family (locus or protein name [GenBank protein]).
Glycoside Hydrolases (GH) in 60 proteins; GlycosylTransferases (GT) in 58 proteins; Polysaccharide Lyases (PL) in 1 proteins; Carbohydrate Esterases (CE) in 4 proteins; Carbohydrate-Binding Modules (CBM) in 7 proteins

GH2 (1): ACN9MX_05500 (GalA) [XRW75588.1]
GH2+CBM32 (1): ACN9MX_05555 [XRW75598.1]
GH3 (8): ACN9MX_17035 [XRW77135.1]; ACN9MX_06910 [XRW75853.1]; ACN9MX_15995 [XRW76941.1]; ACN9MX_21285 [XRW76669.1]; ACN9MX_21280 [XRW76668.1]; ACN9MX_07365 (NagZ) [XRW73233.1]; ACN9MX_14765 [XRW74590.1]; ACN9MX_05520 [XRW75592.1]
GH5 (2): ACN9MX_16920 [XRW77112.1]; ACN9MX_05635 [XRW75614.1]
GH8 (1): ACN9MX_15605 [XRW76866.1]
GH10 (1): ACN9MX_04985 [XRW75495.1]
GH13 (1): ACN9MX_06440 [XRW75763.1]
GH15 (1): ACN9MX_03200 [XRW76075.1]
GH16 (2): ACN9MX_05000 [XRW75498.1]; ACN9MX_14170 [XRW74477.1]
GH18+CE4+GT2 (1): ACN9MX_14200 [XRW74483.1]
GH20 (1): ACN9MX_14095 [XRW74463.1]
GH23 (4): ACN9MX_13430 [XRW74346.1]; ACN9MX_09045 [XRW73542.1]; ACN9MX_04640 [XRW75434.1]; ACN9MX_08390 [XRW73421.1]
GH25 (1): ACN9MX_06170 [XRW75713.1]
GH27 (1): ACN9MX_05485 [XRW75586.1]
GH27+CBM51 (1): ACN9MX_05640 [XRW75615.1]
GH29 (2): ACN9MX_05590 [XRW75605.1]; ACN9MX_05535 [XRW75943.1]
GH31 (2): ACN9MX_05530 [XRW75594.1]; ACN9MX_05480 [XRW75585.1]
GH32 (2): ACN9MX_19130 [XRW76270.1]; ACN9MX_19185 [XRW76281.1]
GH35 (2): ACN9MX_05525 [XRW75593.1]; ACN9MX_21255 [XRW76664.1]
GH39 (1): ACN9MX_05550 [XRW75597.1]
GH43 (2): ACN9MX_17040 [XRW77136.1]; ACN9MX_17085 [XRW77143.1]
GH43+CBM91 (3): ACN9MX_17075 [XRW77142.1]; ACN9MX_17095 [XRW77145.1]; ACN9MX_17080 [XRW77348.1]
GH51 (2): ACN9MX_17030 [XRW77134.1]; ACN9MX_05505 [XRW75589.1]
GH55 (2): ACN9MX_17155 [XRW77157.1]; ACN9MX_17145 [XRW77155.1]
GH67 (1): ACN9MX_21290 [XRW76670.1]
GH97 (1): ACN9MX_05515 [XRW75591.1]
GH102 (1): ACN9MX_00040 [XRW74612.1]
GH103 (1): ACN9MX_04230 [XRW75361.1]
GH106 (1): ACN9MX_16000 [XRW76942.1]
GH108 (1): ACN9MX_12840 [XRW74237.1]
GH114 (1): ACN9MX_12720 [XRW74213.1]
GH136 (1): ACN9MX_01880 [XRW74941.1]
GH146 (1): ACN9MX_16695 [XRW77345.1]
GH166 (1): ACN9MX_12735 [XRW74216.1]
GH176 (1): ACN9MX_17190 [XRW77164.1]
GH186 (1): ACN9MX_08370 [XRW73417.1]
GHnc (1): ACN9MX_22210 [XRW77441.1]
GT2 (15): ACN9MX_07985 [XRW73346.1]; ACN9MX_04970 [XRW75493.1]; ACN9MX_05080 [XRW75512.1]; ACN9MX_08375 (MdoH) [XRW73418.1]; ACN9MX_15590 (BcsA) [XRW76863.1]; ACN9MX_04975 [XRW75494.1]; ACN9MX_08165 [XRW73377.1]; ACN9MX_16885 [XRW77105.1]; ACN9MX_04980 [XRW75937.1]; ACN9MX_16875 [XRW77103.1]; ACN9MX_14910 [XRW76729.1]; ACN9MX_16945 [XRW77117.1]; ACN9MX_04995 [XRW75497.1]; ACN9MX_19435 [XRW76326.1]; ACN9MX_16950 [XRW77118.1]
GT4 (21): ACN9MX_08140 [XRW73372.1]; ACN9MX_17195 [XRW77165.1]; ACN9MX_09125 [XRW73556.1]; ACN9MX_08055 [XRW73358.1]; ACN9MX_06110 [XRW75701.1]; ACN9MX_03295 [XRW75198.1]; ACN9MX_01925 [XRW74949.1]; ACN9MX_14900 [XRW76727.1]; ACN9MX_14485 [XRW74539.1]; ACN9MX_02210 [XRW76063.1]; ACN9MX_11355 [XRW73963.1]; ACN9MX_16870 [XRW77102.1]; ACN9MX_11440 [XRW73980.1]; ACN9MX_19415 [XRW76323.1]; ACN9MX_12760 (PelF) [XRW74221.1]; ACN9MX_11365 [XRW73965.1]; ACN9MX_08080 [XRW73363.1]; ACN9MX_11395 [XRW73971.1]; ACN9MX_16965 [XRW77121.1]; ACN9MX_01910 [XRW74947.1]; ACN9MX_14220 [XRW74487.1]
GT4+GT26 (1): ACN9MX_16890 [XRW77106.1]
GT4+GT4 (1): ACN9MX_08045 [XRW73356.1]
GT5 (1): ACN9MX_03720 (GlgA) [XRW75277.1]
GT20 (1): ACN9MX_03195 (OtsA) [XRW75180.1]
GT22 (1): ACN9MX_07990 [XRW73347.1]
GT26 (1): ACN9MX_04955 [XRW75490.1]
GT28 (1): ACN9MX_07265 (MurG) [XRW73216.1]
GT35 (1): ACN9MX_03705 [XRW75274.1]
GT51 (4): ACN9MX_05060 (MtgA) [XRW75508.1]; ACN9MX_05790 [XRW75643.1]; ACN9MX_11775 [XRW74044.1]; ACN9MX_14580 [XRW74557.1]
GT70 (1): ACN9MX_16865 [XRW77101.1]
GT107 (1): ACN9MX_09150 [XRW73561.1]
GT119 (2): ACN9MX_07270 [XRW73217.1]; ACN9MX_04890 (RodA) [XRW75480.1]
GT121 (2): ACN9MX_04965 [XRW75492.1]; ACN9MX_14475 [XRW74537.1]
GTnc (2): ACN9MX_19450 [XRW76328.1]; ACN9MX_01755 [XRW74917.1]
PL1 (1): ACN9MX_11445 [XRW73981.1]
CE9 (1): ACN9MX_14075 (NagA) [XRW74460.1]
CE20 (2): ACN9MX_17070 [XRW77141.1]; ACN9MX_05540 [XRW75595.1]
CBM48+GH13 (2): ACN9MX_03710 (GlgB) [XRW75275.1]; ACN9MX_03725 (GlgX) (fragment) [XRW75278.1]

Together, these records describe Sphingobium sp. R-21.